Chorismate biosynthesis in Nitratireductor pacificus pht-3B

Class: Metabolic intermediate biosynthesis. Proteins placed by automatic annotation (unreviewed entries).

Sub-pathway: chorismate from D-erythrose 4-phosphate and phosphoenolpyruvate
Step 2 of 7: 3-dehydroquinate synthase (EC 4.2.3.4). Genes: aroB (NA2_19251, K2MJ56)
  7-phospho-2-dehydro-3-deoxy-D-arabino-heptonate = 3-dehydroquinate + phosphate [RHEA:21968]
Step 3 of 7: 3-dehydroquinate dehydratase (EC 4.2.1.10). Genes: aroQ (NA2_18620, K2M583)
  3-dehydroquinate = 3-dehydroshikimate + H2O [RHEA:21096]
Step 4 of 7: shikimate dehydrogenase (NADP(+)) (EC 1.1.1.25). Genes: aroE (NA2_09573, K2MA39)
  shikimate + NADP(+) = 3-dehydroshikimate + NADPH + H(+) [RHEA:17737]
Step 5 of 7: shikimate kinase (EC 2.7.1.71). Genes: aroK (NA2_19246, K2M504)
  shikimate + ATP = 3-phosphoshikimate + ADP + H(+) [RHEA:13121]
Step 6 of 7: 3-phosphoshikimate 1-carboxyvinyltransferase (EC 2.5.1.19). Genes: aroA (NA2_08656, K2MPH3)
  3-phosphoshikimate + phosphoenolpyruvate = 5-O-(1-carboxyvinyl)-3-phosphoshikimate + phosphate [RHEA:21256]
Step 7 of 7: chorismate synthase (EC 4.2.3.5). Genes: aroC (NA2_06108, K2MR86)
  5-O-(1-carboxyvinyl)-3-phosphoshikimate = chorismate + phosphate [RHEA:21020]
